AMP biosynthesis via salvage pathway in Treponema maltophilum ATCC 51939

Class: Purine metabolism. Proteins placed by automatic annotation (unreviewed entries).

Sub-pathway: AMP from ADP
Step 1 of 1: adenylate kinase (EC 2.7.4.3). Genes: adk (HMPREF9194_01980, S3L4B9)
  AMP + ATP = 2 ADP [RHEA:12973]

Sub-pathway: AMP from adenine
Step 1 of 1: adenine phosphoribosyltransferase (EC 2.4.2.7). Genes: apt (HMPREF9194_00572, S3JWC4)
  AMP + diphosphate = 5-phospho-alpha-D-ribose 1-diphosphate + adenine [RHEA:16609]
